# Cationic antimicrobial peptide (CAMP) resistance - Flavobacterium azooxidireducens
KEGG pathway faz01503
Organism: Flavobacterium azooxidireducens (Prokaryotes > Bacteria > Bacteroidota > Flavobacterium)
Projected from a reference pathway through KEGG orthologs, so not all of it need apply to this organism.
Class: Human Diseases > Drug resistance: antimicrobial

## Interactions and regulation (reference wiring, genes placed by orthology)
  M0M57_03295 [acrB] binds M0M57_04500 [tolC].
  lpxA activates KDO2-lipid A.

## Genes
  M0M57_04295: N-acetylmuramoyl-L-alanine amidase [K01448; EC 3.5.1.28]
  M0M57_16080: N-acetylmuramoyl-L-alanine amidase [K01448; EC 3.5.1.28]
  M0M57_01040: peptidylprolyl isomerase [K03767; EC 5.2.1.8]
  M0M57_03295: efflux RND transporter permease subunit [K18138]
  M0M57_04500: TolC family protein [K12340]
  lpxA (M0M57_15450): acyl-ACP--UDP-N-acetylglucosamine O-acyltransferase [K00677; EC 2.3.1.129]
